Amino acid metabolism > degradation > proline
Quercus lobata, MapMan bin assignment (PLAZA 5.0)

Identifier: 4.2.3
Parent bin: Amino acid metabolism > degradation
Child terms with annotated genes: Amino acid metabolism > degradation > proline > proline dehydrogenase (3); Amino acid metabolism > degradation > proline > delta-1-pyrroline-5-carboxylate dehydrogenase (1)

Amino acid metabolism > degradation > proline > proline dehydrogenase (3):
- LOC115975864 (proline dehydrogenase 2, mitochondrial-like)
- LOC115992842 (proline dehydrogenase 2, mitochondrial-like)
- LOC115975860 (proline dehydrogenase 2, mitochondrial-like)

Amino acid metabolism > degradation > proline > delta-1-pyrroline-5-carboxylate dehydrogenase (1):
- QL10p015763
